salidroside biosynthesis

Organism: Chromochloris zofingiensis
Source: CzofingiensisCyc enzyme list, placed on PMN pathways by enzyme name (computationally predicted pathway/genome database)

Reactions in order:
1. L-tyrosine + H+ => tyramine + CO2 (EC 4.1.1.28, 4.1.1.25; TYROSINE-DECARBOXYLASE-RXN)
   enzyme: tyrosine decarboxylase, encoded by Cz01g44220
2. tyramine + dioxygen + H2O => (4-hydroxyphenyl)acetaldehyde + ammonium + hydrogen peroxide (EC 1.4.3.4; RXN-5821)
   no enzyme is linked to this step in the database
3. H+ + (4-hydroxyphenyl)acetaldehyde + NADH => 4-tyrosol + NAD+ (EC 1.1.1.1; RXN3O-4113)
   no enzyme is linked to this step in the database
4. 4-tyrosol + UDP-α-D-glucose => salidroside + UDP + H+ (RXN-12370)
   no enzyme is linked to this step in the database

Genes (1): Cz01g44220

Identifier: PWY-6802
Pathway class: Secondary Metabolite Biosynthesis
Evidence in the reference record: computational

Summary (from the reference record of this pathway):
salidroside is an important pharmaceutical compound isolated from Rhodiola species. These species are mainly found in alpine regions of Asia and Scandinavia. salidroside is an adaptogen with medicinal properties such as anti-fatigue, anti-senescence and anti-radiation effects. Natural habitats are limiting for its continuous supply and the cultivation of this plant requires 4-5 years, therefore, alternate ways to produce salidroside have been explored using in vitro studies. salidroside is a phenylethanoid glycoside and is derived from phenylalanine or L-tyrosine. Over expression of PAL gene did not increase salidroside production as shown in this study [PMID 18426479]. salidroside production, using Rhodiola sachalinensis hairy roots induced by Agrobacterium rhizogenes gave promising yields. The optimal concentration of the precursors; tyrosol, phenylalanine and L-tyrosine along with elicitor concentration was established in this study [PMID 17329834]. salidroside is mainly found in the roots. The glycosylation of tyrosol is the final step of the biosynthesis of salidroside, the glycosyltransferases responsible for salidroside biosynthesis have been isolated [PMID 21497865] and [PMID 17333022]. The biosynthesis of tyrosol was worked out latter; its precursor was thought to be tyramine, which is synthesized from L-tyrosine. The isolation and over expression of a tyrosine decarboxylase resulted in the increase in tyrosol and salidroside production, indicating its role in the biosynthesis of salidroside [PMID 21538102]. Further, in this study [PMID 15227984] it has been shown that red light promotes salidroside production but decreases the plant biomass.
